Pathway: Nucleotide excision repair - Lysinibacillus capsici
KEGG pathway lcap03420
Organism: Lysinibacillus capsici (Prokaryotes > Bacteria > Bacilli > Lysinibacillus)
Derived from the reference map by orthology, which does not show that the pathway is active here.
Class: Genetic Information Processing > Replication and repair

Genes
  mfd (ICJ70_24110): transcription-repair coupling factor [K03723; EC 5.6.2.4]
  uvrA (ICJ70_20985): excinuclease ABC subunit UvrA [K03701]
  uvrB (ICJ70_20990): excinuclease ABC subunit UvrB [K03702]
  uvrC (ICJ70_07370): excinuclease ABC subunit UvrC [K03703]
  ICJ70_00890: AAA family ATPase [K03657; EC 5.6.2.4]
  pcrA (ICJ70_03860): DNA helicase PcrA [K03657; EC 5.6.2.4]
  ICJ70_12095: ATP-dependent helicase [K03657; EC 5.6.2.4]
  ICJ70_22410: ATP-binding domain-containing protein [K03657; EC 5.6.2.4]
  polA (ICJ70_07120): DNA polymerase I [K02335; EC 2.7.7.7]
  ligA (ICJ70_03865): NAD-dependent DNA ligase LigA [K01972; EC 6.5.1.2]
